Organism: Pyrus bretschneideri
Source: PlantRegMap
Method: promoter scan with the factor's binding motif, no further support

Genes with the motif in their promoter (92):
Pbr000168.1, Pbr000272.1, Pbr000547.1, Pbr000654.1, Pbr000872.1, Pbr001296.1, Pbr001298.1, Pbr001439.1, Pbr001565.1, Pbr001634.1, Pbr001707.1, Pbr003046.1, Pbr003581.1, Pbr003656.1, Pbr004130.1, Pbr004290.1, Pbr004380.1, Pbr005005.1, Pbr005669.1, Pbr005703.1, Pbr006570.1, Pbr007692.1, Pbr008502.1, Pbr008628.1, Pbr008854.1,
Pbr009031.1, Pbr009041.1, Pbr010318.1, Pbr011095.1, Pbr011524.1, Pbr011914.1, Pbr012188.1, Pbr012343.1, Pbr012647.1, Pbr013297.1, Pbr013709.1, Pbr013883.1, Pbr014123.1, Pbr014150.1, Pbr014179.1, Pbr014524.1, Pbr015269.1, Pbr015490.1, Pbr015740.1, Pbr016402.1, Pbr016561.1, Pbr016570.1, Pbr017403.1, Pbr018078.1, Pbr018454.1,
Pbr018457.1, Pbr018800.1, Pbr018923.1, Pbr019790.1, Pbr019944.1, Pbr020320.2, Pbr020476.1, Pbr020573.1, Pbr022187.1, Pbr022700.1, Pbr022874.1, Pbr023086.1, Pbr023123.1, Pbr026230.2, Pbr026480.1, Pbr029730.1, Pbr029953.1, Pbr030603.1, Pbr030881.1, Pbr031663.1, Pbr032017.1, Pbr032128.3, Pbr033108.1, Pbr033616.1, Pbr033887.2,
Pbr034774.1, Pbr036497.1, Pbr036525.1, Pbr036773.1, Pbr037808.1, Pbr037887.1, Pbr038171.1, Pbr038533.1, Pbr038815.1, Pbr040083.1, Pbr040429.1, Pbr041652.1, Pbr041938.2, Pbr042136.1, Pbr042291.1, Pbr042761.1, Pbr042810.1

Regulon: Pbr021356.1 targets
